One subsystem of EMBL GEMs Patulibacter medicamentivorans I11, a genome-scale metabolic model of Patulibacter medicamentivorans I11: 7 reactions and 6 genes.
The model file names no subsystems; reactions are grouped by the subsystem or pathway that their identifiers have in BiGG, VMH, KEGG or MetaCyc, so a group may be only a fragment of its pathway.

reaction | equation | compartment | EC | gene rule | PMID
Alanine racemase | L-Alanine ⇌ D-Alanine | cytosol | 5.1.1.1 | WP_007570038.1 | -
L-alanine transaminase | 2-Oxoglutarate + L-Alanine ⇌ L-Glutamate + Pyruvate | cytosol | 2.6.1.2 | WP_007576203.1 | -
Aspartate transaminase | 2-Oxoglutarate + L-Aspartate ⇌ L-Glutamate + Oxaloacetate | cytosol | 2.6.1.1 | WP_007572141.1 or WP_050897072.1 | -
L-asparaginase | L-Asparagine + H2O → L-Aspartate + Ammonium | periplasm | 3.5.1.38 | WP_007578833.1 | -
L-asparaginase | L-Asparagine + H2O → L-Aspartate + Ammonium | cytosol | 3.5.1.38 | WP_007578833.1 | -
Asparagine synthase (glutamine-hydrolysing) | L-Aspartate + ATP + L-Glutamine + H2O → AMP + L-Asparagine + L-Glutamate + H+ + Diphosphate | cytosol | 6.3.5.4 | - | -
L-aspartate oxidase | L-Aspartate + H2O + O2 → Hydrogen peroxide + Ammonium + Oxaloacetate | cytosol | 1.4.3.2 | WP_007576485.1 | -

Genes: WP_007570038.1, WP_007576203.1, WP_007578833.1, WP_007576485.1, WP_007572141.1, WP_050897072.1

Subsystem: Alanine and Aspartate Metabolism